Chorismate biosynthesis in Algibacter pectinivorans

Class: Metabolic intermediate biosynthesis. Proteins placed by automatic annotation (unreviewed entries).

Sub-pathway: chorismate from D-erythrose 4-phosphate and phosphoenolpyruvate
Step 3 of 7: 3-dehydroquinate dehydratase (EC 4.2.1.10). Genes: aroQ (SAMN04487987_10791, A0A1I1QRW7)
  3-dehydroquinate = 3-dehydroshikimate + H2O [RHEA:21096]
Step 5 of 7: shikimate kinase (EC 2.7.1.71). Genes: aroK (SAMN04487987_109164, A0A1I1REF0)
  shikimate + ATP = 3-phosphoshikimate + ADP + H(+) [RHEA:13121]
Step 6 of 7: 3-phosphoshikimate 1-carboxyvinyltransferase (EC 2.5.1.19). Genes: aroA (SAMN04487987_104119, A0A1I1PPM6)
  3-phosphoshikimate + phosphoenolpyruvate = 5-O-(1-carboxyvinyl)-3-phosphoshikimate + phosphate [RHEA:21256]
Step 7 of 7: chorismate synthase (EC 4.2.3.5). Genes: aroC (SAMN04487987_11023, A0A1I1RPB1)
  5-O-(1-carboxyvinyl)-3-phosphoshikimate = chorismate + phosphate [RHEA:21020]
